CTP biosynthesis via de novo pathway in Petrotoga mexicana DSM 14811

Class: Pyrimidine metabolism. Proteins placed by automatic annotation (unreviewed entries).

Sub-pathway: UDP from UMP (UMPK route)
Step 1 of 1: UMP kinase (EC 2.7.4.22). Genes: pyrH (X927_10155, A0A2K1P4V0)
  UMP + ATP = UDP + ADP [RHEA:24400]

Sub-pathway: CTP from UDP
Step 2 of 2: CTP synthase (glutamine hydrolyzing) (EC 6.3.4.2). Genes: pyrG (X927_08405, A0A2K1P5V1)
  UTP + L-glutamine + ATP + H2O = CTP + L-glutamate + ADP + phosphate + 2 H(+) [RHEA:26426]
  UTP + NH4(+) + ATP = CTP + ADP + phosphate + 2 H(+) [RHEA:16597]
  L-glutamine + H2O = L-glutamate + NH4(+) [RHEA:15889]
